Polypeptide chain elongation in Palleronia abyssalis

Class: Protein biosynthesis. Proteins placed by automatic annotation (unreviewed entries).

Other members. Genes: efp (PAA8504_01610, A0A2R8BUJ1)
